Organism: Haloactinospora alba. Proteins placed by automatic annotation (unreviewed entries).

Member: pyridoxal 5'-phosphate synthase (glutamine hydrolyzing) (EC 4.3.3.6). Genes: pdxS (FHX37_1137, A0A543NHK2)
  aldehydo-D-ribose 5-phosphate + D-glyceraldehyde 3-phosphate + L-glutamine = pyridoxal 5'-phosphate + L-glutamate + phosphate + 3 H2O + H(+) [RHEA:31507]
Member: pyridoxal 5'-phosphate synthase (glutamine hydrolyzing) (EC 4.3.3.6); glutaminase (EC 3.5.1.2). Genes: pdxT (FHX37_1138, A0A543NHD4)
  aldehydo-D-ribose 5-phosphate + D-glyceraldehyde 3-phosphate + L-glutamine = pyridoxal 5'-phosphate + L-glutamate + phosphate + 3 H2O + H(+) [RHEA:31507]
  L-glutamine + H2O = L-glutamate + NH4(+) [RHEA:15889]

Pathway: pyridoxal 5'-phosphate biosynthesis (cofactor biosynthesis) in Haloactinospora alba.
